A KEGG organism pathway
Organism: Brevundimonas bullata (Prokaryotes > Bacteria > Alphaproteobacteria > Brevundimonas)
Derived from the reference map by orthology, which does not show that the pathway is active here.

Genes
- U0030_12460: amino acid racemase [K01779; EC 5.1.1.13]

This pathway is Nonribosomal peptide structures - Brevundimonas bullata.
KEGG pathway bbul01054
Class: Metabolism > Metabolism of terpenoids and polyketides
